L-isoleucine biosynthesis in Sphingomonas aracearum

Class: Amino-acid biosynthesis. Proteins placed by automatic annotation (unreviewed entries).

Sub-pathway: L-isoleucine from 2-oxobutanoate
Step 1 of 4: acetolactate synthase (EC 2.2.1.6). Genes: DVW87_03840 (A0A369W0J4), ilvB (DVW87_03835, A0A369W433)
  2 pyruvate + H(+) = (2S)-2-acetolactate + CO2 [RHEA:25249]
Step 2 of 4: ketol-acid reductoisomerase (NADP(+)) (EC 1.1.1.86); ketol-acid reductoisomerase [NAD(P)(+)] (EC 1.1.1.383). Genes: ilvC (DVW87_03845, A0A369VXG0)
  (2R)-2,3-dihydroxy-3-methylbutanoate + NADP(+) = (2S)-2-acetolactate + NADPH + H(+) [RHEA:22068]
  (2R,3R)-2,3-dihydroxy-3-methylpentanoate + NADP(+) = (S)-2-ethyl-2-hydroxy-3-oxobutanoate + NADPH + H(+) [RHEA:13493]
Step 3 of 4: dihydroxy-acid dehydratase (EC 4.2.1.9). Genes: ilvD (DVW87_02525, A0A369VZP9)
  (2R)-2,3-dihydroxy-3-methylbutanoate = 3-methyl-2-oxobutanoate + H2O [RHEA:24809]
  (2R,3R)-2,3-dihydroxy-3-methylpentanoate = (S)-3-methyl-2-oxopentanoate + H2O [RHEA:27694]
Step 4 of 4: branched-chain-amino-acid transaminase (EC 2.6.1.42). Genes: DVW87_07795 (A0A369VZB8)
  L-valine + 2-oxoglutarate = 3-methyl-2-oxobutanoate + L-glutamate [RHEA:24813]
  L-leucine + 2-oxoglutarate = 4-methyl-2-oxopentanoate + L-glutamate [RHEA:18321]
  L-isoleucine + 2-oxoglutarate = (S)-3-methyl-2-oxopentanoate + L-glutamate [RHEA:24801]
